Organism: Oryza nivara
Source: OnivaraCyc enzyme list, placed on PMN pathways by enzyme name (computationally predicted pathway/genome database)

Steps:
1. GMP + H2O => guanosine + phosphate (EC 3.1.3.5)
   no enzyme is linked to this step in the database
2. guanosine + H2O => D-ribofuranose + guanine (EC 3.2.2.1)
   no enzyme is linked to this step in the database
3. H+ + H2O + guanine => xanthine + ammonium (EC 3.5.4.3)
   enzyme: guanine deaminase, encoded by ONIVA03G41870, ONIVA07G07600
4. xanthine + NAD+ + H2O <=> urate + NADH + H+ (EC 1.17.1.4)
   enzyme: xanthine:NAD+ oxidoreductase, encoded by ONIVA10G14210
5. H+ + H2O + guanosine => ammonium + xanthosine (EC 3.5.4.15)
   no enzyme is linked to this step in the database
   follows step 1
6. xanthosine + H2O => D-ribofuranose + xanthine (EC 3.2.2.1)
   no enzyme is linked to this step in the database

Genes (3): ONIVA03G41870, ONIVA07G07600, ONIVA10G14210

Pathway name: superpathway of guanosine nucleotides degradation (plants)

Identifier: PWY-6595
Pathway class: Guanosine Nucleotide Degradation
Part of: purine nucleotides degradation I (plants)
Sub-pathways: guanosine nucleotides degradation II; guanosine nucleotides degradation I
Linked pathways: urate -> urate conversion to allantoin I
Evidence in the reference record: curator inference

Summary (from the reference record of this pathway):
In most plants, purine nucleotides are completely degraded to CO2 and ammonia via the ureides (S)-(+)-allantoin and allantoate. This degradation proceeds via the intermediates xanthine and urate. The initial step of GMP degradation is the conversion of GMP to guanosine, which can be degraded to xanthine in two ways (via guanine or xanthosine) depending on the order in which a deaminase and a nucleosidase act. Studies in tea leaves and cultured Catharanthus roseus cells showed that guanosine deaminase activity was much higher than that of guanine deaminase. It indicates the degradation pathway of GMP via xanthosine is likely to be the major route in this plant. However, the guanosine deaminase enzymatic activity has not been reported from other sources. Regardless of the exact steps leading to its formation, xanthine is converted to urate by xanthine dehydrogenase [PMID 14726515], and the latter is converted to (S)-(+)-allantoin as described in urate conversion to allantoin I. The plant pathway is very similar to that found in mammals. However, mammals do not have the enzyme guanosine deaminase (EC 3.5.4.15) [PMID 14725335] (see purine nucleotides degradation II (aerobic)).
